CDP-diacylglycerol biosynthesis in Selenomonas sputigena ATCC 35185

Class: Phospholipid metabolism. Proteins placed by automatic annotation (unreviewed entries).

Sub-pathway: CDP-diacylglycerol from sn-glycerol 3-phosphate
Step 3 of 3: phosphatidate cytidylyltransferase (EC 2.7.7.41). Genes: Selsp_1438 (F4EUY3)
  a 1,2-diacyl-sn-glycero-3-phosphate + CTP + H(+) = a CDP-1,2-diacyl-sn-glycerol + diphosphate [RHEA:16229]
